Ethanolamine degradation in Tianweitania populi

Class: Amine and polyamine degradation. Proteins placed by automatic annotation (unreviewed entries).

Member: ethanolamine ammonia-lyase (EC 4.3.1.7). Genes: eutC (GCM10016234_24790, A0A8J3DQA8), eutB (GCM10016234_24800, A0A8J3DQX4)
  ethanolamine = acetaldehyde + NH4(+) [RHEA:15313]
